# O-Antigen repeat unit biosynthesis - Rheinheimera sp. D18
KEGG pathway rhh00542
Organism: Rheinheimera sp. D18 (Prokaryotes > Bacteria > other Gammaproteobacteria > Rheinheimera)
Genes are placed on KEGG's reference pathway by orthology. The organism may not use every step.
Class: Metabolism > Glycan biosynthesis and metabolism

Genes
- wecA (E0Z06_09465): undecaprenyl-phosphate alpha-N-acetylglucosaminyl 1-phosphate transferase [K02851; EC 2.7.8.33, 2.7.8.35]
